Ribosome 30S subunit in Thermocoleostomius sinensis A174

Genome GCF_026802175.1 (Cyanobacteriota); 20 of 21 orthologous groups present.

- RpsA, Ribosomal protein S1 (COG0539): OXH18_RS09405 (WP_315874643.1, 299 aa), OXH18_RS17280 (WP_268608370.1, 327 aa)
- RpsB, Ribosomal protein S2 (COG0052): OXH18_RS11805 (WP_268612979.1, 262 aa)
- RpsC, Ribosomal protein S3 (COG0092): OXH18_RS03515 (WP_268611037.1, 249 aa)
- RpsD, Ribosomal protein S4 or related protein (COG0522): OXH18_RS14345 (WP_268607777.1, 203 aa)
- RpsE, Ribosomal protein S5 (COG0098): OXH18_RS03565 (WP_268611046.1, 173 aa)
- RpsF, Ribosomal protein S6 (COG0360): OXH18_RS19525 (WP_268609138.1, 104 aa)
- RpsG, Ribosomal protein S7 (COG0049): OXH18_RS06115 (WP_268611554.1, 156 aa)
- RpsH, Ribosomal protein S8 (COG0096): OXH18_RS03550 (WP_268611043.1, 133 aa)
- RpsI, Ribosomal protein S9 (COG0103): OXH18_RS03625 (WP_268611056.1, 137 aa)
- RpsJ, Ribosomal protein S10 (COG0051): OXH18_RS06100 (WP_018399487.1, 105 aa)
- RpsK, Ribosomal protein S11 (COG0100): OXH18_RS03600 (WP_268611051.1, 131 aa)
- RpsL, Ribosomal protein S12 (COG0048): OXH18_RS06120 (WP_268611555.1, 124 aa)
- RpsM, Ribosomal protein S13 (COG0099): OXH18_RS03595 (WP_268611050.1, 126 aa)
- RpsN, Ribosomal protein S14 (COG0199): OXH18_RS12605 (WP_268607434.1, 100 aa)
- RpsO, Ribosomal protein S15P/S13E (COG0184): OXH18_RS02980 (WP_268610935.1, 89 aa)
- RpsP, Ribosomal protein S16 (COG0228): OXH18_RS13375 (WP_268607581.1, 83 aa)
- RpsR, Ribosomal protein S18 (COG0238): OXH18_RS15755 (WP_268608054.1, 71 aa)
- RpsS, Ribosomal protein S19 (COG0185): OXH18_RS03505 (WP_268611035.1, 92 aa)
- RpsT, Ribosomal protein S20 (COG0268): OXH18_RS24790 (WP_268610226.1, 101 aa)
- RpsU, Ribosomal protein S21 (COG0828): OXH18_RS16370 (WP_268608172.1, 62 aa)
Not found in this genome: RpsQ (COG0186)
